Organism: Thomasclavelia ramosa DSM 1402. Proteins placed by automatic annotation (unreviewed entries).

Other members. Genes: folA (CLORAM_02178, B0N6F7)

Pathway: tetrahydrofolate biosynthesis (cofactor biosynthesis) in Thomasclavelia ramosa DSM 1402.
